A KEGG organism pathway
Organism: Streptococcus cristatus (Prokaryotes > Bacteria > Bacilli > Streptococcus)
Genes are placed on KEGG's reference pathway by orthology. The organism may not use every step.

Reactions:
  CDP-choline + (FucNAc4N)1 (GalNAc)2 (Glc)1 (Rib-ol)1 (P)1 (PP-Und)1 => (Cho)1 (FucNAc4N)1 (GalNAc)2 (Glc)1 (Rib-ol)1 (P)2 (PP-Und)1. CDP-choline + G13199 <=> CMP + G13200 (R12821, EC 2.7.8.-). Catalysed by lipopolysaccharide cholinephosphotransferase: I872_09795.
  di-trans,poly-cis-Undecaprenyl diphosphate => di-trans,poly-cis-Undecaprenyl phosphate. di-trans,poly-cis-Undecaprenyl diphosphate + H2O <=> di-trans,poly-cis-Undecaprenyl phosphate + Orthophosphate (R05627, EC 3.6.1.27). Catalysed by undecaprenyl-diphosphatase: I872_08550.
  D-Alanine + (DAG)1 (Glc)2 (GlcNAc)1 (Gro)2 (*)1 (P)2 => (Ala)1 (DAG)1 (Glc)2 (GlcNAc)1 (Gro)2 (*)1 (P)2. ATP + D-Alanine + G13185 <=> AMP + Diphosphate + G13186 (R12812, EC 6.1.1.13). Catalysed by D-alanine--poly(phosphoribitol) ligase subunit 1: I872_10410; membrane protein involved in D-alanine export: I872_10405; D-alanine transfer protein: I872_10395; D-alanine--poly(phosphoribitol) ligase subunit 2: I872_10400.
  D-Alanine + (DAG)1 (Gal)2 (Glc)1 (Gro)2 (*)1 (P)2 => (Ala)1 (DAG)1 (Gal)2 (Glc)1 (Gro)2 (*)1 (P)2. ATP + D-Alanine + G13192 <=> AMP + Diphosphate + G13193 (R12904, EC 6.1.1.13). Catalysed by D-alanine--poly(phosphoribitol) ligase subunit 1: I872_10410; membrane protein involved in D-alanine export: I872_10405; D-alanine transfer protein: I872_10395; D-alanine--poly(phosphoribitol) ligase subunit 2: I872_10400.
  UDP-N-acetyl-D-glucosamine + di-trans,poly-cis-Undecaprenyl phosphate => N-Acetyl-alpha-D-glucosaminyl-diphospho-ditrans,octacis-undecaprenol. UDP-N-acetyl-D-glucosamine + di-trans,poly-cis-Undecaprenyl phosphate <=> N-Acetyl-alpha-D-glucosaminyl-diphospho-ditrans,octacis-undecaprenol + UMP (R12859, EC 2.7.8.33). Catalysed by UDP-GlcNAc:undecaprenyl-phosphate/decaprenyl-phosphate GlcNAc-1-phosphate transferase: I872_08540.
  D-Alanine + alpha-Glycosylated WTA => (Ala)1 (Glc)1 (GlcNAc)1 (Gro)2 (ManNAc)1 (*)1 (P)2 (PP-Und)1. ATP + D-Alanine + alpha-Glycosylated WTA <=> AMP + Diphosphate + G13180 (R12863, EC 6.1.1.13). Catalysed by D-alanine--poly(phosphoribitol) ligase subunit 1: I872_10410; membrane protein involved in D-alanine export: I872_10405; D-alanine transfer protein: I872_10395; D-alanine--poly(phosphoribitol) ligase subunit 2: I872_10400.
  D-Alanine + beta-Glycosylated WTA => (Ala)1 (Glc)1 (GlcNAc)1 (Gro)1 (ManNAc)1 (Rib-ol)2 (*)1 (P)3 (PP-Und)1. ATP + D-Alanine + beta-Glycosylated WTA <=> AMP + Diphosphate + G13171 (R12867, EC 6.1.1.13). Catalysed by D-alanine--poly(phosphoribitol) ligase subunit 1: I872_10410; membrane protein involved in D-alanine export: I872_10405; D-alanine transfer protein: I872_10395; D-alanine--poly(phosphoribitol) ligase subunit 2: I872_10400.
  D-Alanine + alpha-O-GlcNAcylated WTA => (Ala)1 (GlcNAc)2 (Gro)2 (ManNAc)1 (Rib-ol)1 (*)1 (P)3 (PP-Und)1. ATP + D-Alanine + alpha-O-GlcNAcylated WTA <=> AMP + Diphosphate + G13175 (R12871, EC 6.1.1.13). Catalysed by D-alanine--poly(phosphoribitol) ligase subunit 1: I872_10410; membrane protein involved in D-alanine export: I872_10405; D-alanine transfer protein: I872_10395; D-alanine--poly(phosphoribitol) ligase subunit 2: I872_10400.
  D-Alanine + beta-O-GlcNAcylated WTA => (Ala)1 (GlcNAc)2 (Gro)2 (ManNAc)1 (Rib-ol)1 (*)1 (P)3 (PP-Und)1. ATP + D-Alanine + beta-O-GlcNAcylated WTA <=> AMP + Diphosphate + G13177 (R12873, EC 6.1.1.13). Catalysed by D-alanine--poly(phosphoribitol) ligase subunit 1: I872_10410; membrane protein involved in D-alanine export: I872_10405; D-alanine transfer protein: I872_10395; D-alanine--poly(phosphoribitol) ligase subunit 2: I872_10400.
  D-Alanine + (GlcNAc)2 (Gro)2 (ManNAc)1 (Rib-ol)1 (*)1 (P)3 (PP-Und)1 => (Ala)1 (GlcNAc)2 (Gro)2 (ManNAc)1 (Rib-ol)1 (*)1 (P)3 (PP-Und)1. ATP + D-Alanine + G13178 <=> AMP + Diphosphate + G13179 (R12875, EC 6.1.1.13). Catalysed by D-alanine--poly(phosphoribitol) ligase subunit 1: I872_10410; membrane protein involved in D-alanine export: I872_10405; D-alanine transfer protein: I872_10395; D-alanine--poly(phosphoribitol) ligase subunit 2: I872_10400.
  UDP-N-acetyl-alpha-D-glucosamine => UDP-2-acetamido-4-dehydro-2,6-dideoxyglucose. UDP-N-acetyl-alpha-D-glucosamine <=> UDP-2-acetamido-4-dehydro-2,6-dideoxyglucose + H2O (R10266, EC 4.2.1.135). Catalysed by UDP-N-acetylglucosamine 4,6-dehydratase: I872_09825.
  Phosphatidylglycerol + Glc2-DAG => GroP-Glc2DAG. Phosphatidylglycerol + Glc2-DAG <=> 1,2-Diacyl-sn-glycerol + GroP-Glc2DAG (R12900, EC 2.7.8.20). Catalysed by lipoteichoic acid synthase: I872_02045.
  Phosphatidylglycerol + GroP-Glc2DAG => Polyglycerolphosphate lipoteichoic acid. n Phosphatidylglycerol + GroP-Glc2DAG <=> n 1,2-Diacyl-sn-glycerol + Polyglycerolphosphate lipoteichoic acid (R12901). Catalysed by lipoteichoic acid synthase: I872_02045.
  UDP-D-glucose + 1,2-Diacyl-sn-glycerol => alpha-Glc-DAG. UDP-D-glucose + 1,2-Diacyl-sn-glycerol <=> UDP + alpha-Glc-DAG (R12902, EC 2.4.1.337). Catalysed by 1,2-diacylglycerol 3-alpha-glucosyltransferase: I872_06765.
  Phosphatidylglycerol + GroP-Gal-Glc-DAG => Polyglycerolphosphate lipoteichoic acid. n Phosphatidylglycerol + GroP-Gal-Glc-DAG <=> n 1,2-Diacyl-sn-glycerol + Polyglycerolphosphate lipoteichoic acid (R12813). Catalysed by lipoteichoic acid synthase: I872_02045.

Other genes on the map:
  I872_03355: LytR family transcriptional regulator [K01005; EC 2.7.8.-]
  I872_06515: LytR family transcriptional regulator [K01005; EC 2.7.8.-]
  I872_09845: transcriptional regulator [K01005; EC 2.7.8.-]

This pathway is Teichoic acid biosynthesis - Streptococcus cristatus.
KEGG pathway soi00552
Class: Metabolism > Glycan biosynthesis and metabolism

Teichoic acids (TAs) are a class of cell surface glycopolymers found in the cell wall of Gram-positive bacteria. They are anionic polymers consisting of glycerol phosphate (GroP) or ribitol phosphate (RboP) repeat units linked by phosphodiester bonds. There are two types of teichoic acids: wall teichoic acid (WTA), which is attached to peptidoglycan by a disaccharide linkage unit, and lipoteichoic acid (LTA), which is attached to the plasma membrane by the Glc-DAG anchor. The repat units of both WTA and LTA may further be modified by glycosyl residues and/or D-alanine esters, generating structural variations.
